GMP biosynthesis in Sinocyclocheilus grahami

Class: Purine metabolism. Proteins placed by automatic annotation (unreviewed entries).

Other members. Genes: gmps (A0A672MVJ8)
